Isopentenyl diphosphate biosynthesis via DXP pathway in Actinomyces slackii

Class: Isoprenoid biosynthesis. Proteins placed by automatic annotation (unreviewed entries).

Sub-pathway: isopentenyl diphosphate from 1-deoxy-D-xylulose 5-phosphate
Step 1 of 6: 1-deoxy-D-xylulose-5-phosphate reductoisomerase (EC 1.1.1.267). Genes: dxr (NCTC11923_02265, A0A3S4SUT0)
  2-C-methyl-D-erythritol 4-phosphate + NADP(+) = 1-deoxy-D-xylulose 5-phosphate + NADPH + H(+) [RHEA:13717]
Step 2 of 6: 2-C-methyl-D-erythritol 4-phosphate cytidylyltransferase (EC 2.7.7.60). Genes: ispD (NCTC11923_00779, A0A3S4UMR7)
  2-C-methyl-D-erythritol 4-phosphate + CTP + H(+) = 4-CDP-2-C-methyl-D-erythritol + diphosphate [RHEA:13429]
Step 3 of 6: 4-(cytidine 5'-diphospho)-2-C-methyl-D-erythritol kinase (EC 2.7.1.148). Genes: ispE (NCTC11923_00283, A0A448K9S9)
  4-CDP-2-C-methyl-D-erythritol + ATP = 4-CDP-2-C-methyl-D-erythritol 2-phosphate + ADP + H(+) [RHEA:18437]
Step 4 of 6: 2-C-methyl-D-erythritol 2,4-cyclodiphosphate synthase (EC 4.6.1.12). Genes: ispF (NCTC11923_00176, A0A3S4ULU3)
  4-CDP-2-C-methyl-D-erythritol 2-phosphate = 2-C-methyl-D-erythritol 2,4-cyclic diphosphate + CMP [RHEA:23864]
Step 5 of 6: (E)-4-hydroxy-3-methylbut-2-enyl-diphosphate synthase (flavodoxin) (EC 1.17.7.3). Genes: ispG (NCTC11923_02263, A0A448KFB2)
  (2E)-4-hydroxy-3-methylbut-2-enyl diphosphate + oxidized [flavodoxin] + H2O + 2 H(+) = 2-C-methyl-D-erythritol 2,4-cyclic diphosphate + reduced [flavodoxin] [RHEA:43604]
Step 6 of 6: 4-hydroxy-3-methylbut-2-enyl diphosphate reductase (EC 1.17.7.4). Genes: ispH (NCTC11923_00080, A0A3S4WF32)
  dimethylallyl diphosphate + 2 oxidized [2Fe-2S]-[ferredoxin] + H2O = (2E)-4-hydroxy-3-methylbut-2-enyl diphosphate + 2 reduced [2Fe-2S]-[ferredoxin] + 2 H(+) [RHEA:24825]
  isopentenyl diphosphate + 2 oxidized [2Fe-2S]-[ferredoxin] + H2O = (2E)-4-hydroxy-3-methylbut-2-enyl diphosphate + 2 reduced [2Fe-2S]-[ferredoxin] + 2 H(+) [RHEA:24488]
